A KEGG organism pathway
Organism: Wolffia australiana (Eukaryotes > Plants > Monocots > Alismatales)
Genes are placed on KEGG's reference pathway by orthology. The organism may not use every step.
Only part of this genome's gene assignments is listed here.

## Genes
  LOC144715017 (144715017): actin related protein 2/3 complex, subunit 5 [K05754]
  ARPC4 (144705653): actin related protein 2/3 complex, subunit 4 [K05755]
  ARPC3 (144709727): actin related protein 2/3 complex, subunit 3 [K05756]
  LOC144700135 (144700135): actin related protein 2/3 complex, subunit 1A/1B [K05757]
  LOC144716252 (144716252): gamma-secretase subunit APH-1 [K06172]
  GRF9 (144701309): 14-3-3 protein epsilon [K06630]
  LOC144704785 (144704785): 14-3-3 protein epsilon [K06630]
  LOC144713801 (144713801): 14-3-3 protein epsilon [K06630]
  DIS1 (144705651): actin-related protein 3 [K18584]

This pathway is Cadherin signaling - Wolffia australiana.
KEGG pathway wau04519
